A KEGG organism pathway
Organism: Legionella oakridgensis (Prokaryotes > Bacteria > other Gammaproteobacteria > Legionella)
Genes are placed on KEGG's reference pathway by orthology. The organism may not use every step.

## Reactions
  L-Aspartate => 4-Phospho-L-aspartate. ATP + L-Aspartate <=> ADP + 4-Phospho-L-aspartate (R00480, EC 2.7.2.4). Catalysed by aspartate kinase: Loa_02165; bifunctional diaminopimelate decarboxylase / aspartate kinase: Loa_01051.
  Sulfate => Adenylyl sulfate. ATP + Sulfate <=> Diphosphate + Adenylyl sulfate (R00529, EC 2.7.7.4). Catalysed by bifunctional enzyme CysN/CysC: Loa_00068; sulfate adenylyltransferase subunit 2: Loa_00069.
  Pyruvate + L-Aspartate 4-semialdehyde => (2S,4S)-4-Hydroxy-2,3,4,5-tetrahydrodipicolinate. L-Aspartate 4-semialdehyde + Pyruvate <=> (2S,4S)-4-Hydroxy-2,3,4,5-tetrahydrodipicolinate + H2O (R10147, EC 4.3.3.7). Catalysed by 4-hydroxy-tetrahydrodipicolinate synthase: Loa_02263.
  (2S,4S)-4-Hydroxy-2,3,4,5-tetrahydrodipicolinate => 2,3,4,5-Tetrahydrodipicolinate. 2,3,4,5-Tetrahydrodipicolinate + NAD+ + H2O <=> (2S,4S)-4-Hydroxy-2,3,4,5-tetrahydrodipicolinate + NADH + H+ (R04198, EC 1.17.1.8). Catalysed by 4-hydroxy-tetrahydrodipicolinate reductase: Loa_00160.
  (2S,4S)-4-Hydroxy-2,3,4,5-tetrahydrodipicolinate => 2,3,4,5-Tetrahydrodipicolinate. 2,3,4,5-Tetrahydrodipicolinate + NADP+ + H2O <=> (2S,4S)-4-Hydroxy-2,3,4,5-tetrahydrodipicolinate + NADPH + H+ (R04199, EC 1.17.1.8). Catalysed by 4-hydroxy-tetrahydrodipicolinate reductase: Loa_00160.

## Other genes on the map
  Loa_00899: aspartate-semialdehyde dehydrogenase peptidoglycan organisms [K00133; EC 1.2.1.11]

The pathway described above: Monobactam biosynthesis - Legionella oakridgensis
KEGG pathway lok00261
Class: Metabolism > Biosynthesis of other secondary metabolites
